A KEGG organism pathway
Organism: Methanimicrococcus hongohii (Prokaryotes > Archaea > Methanobacteriota > Methanimicrococcus)
Projected from a reference pathway through KEGG orthologs, so not all of it need apply to this organism.
Only part of this genome's gene assignments is listed here.

Reactions:
D-Glucose 1-phosphate <=> D-Glucose 6-phosphate (R08639, EC 5.4.2.2). Catalysed by phosphomannomutase / phosphoglucomutase: glmM (MmiHf6_07990).
D-Glucose 6-phosphate <=> D-Fructose 6-phosphate (R00771, EC 5.3.1.9). Catalysed by glucose-6-phosphate isomerase, archaeal: pgiA (MmiHf6_15020).

This pathway is Starch and sucrose metabolism - Methanimicrococcus hongohii.
KEGG pathway mehf00500
Class: Metabolism > Carbohydrate metabolism
